One subsystem of Gut microbiome atlas model msp_0061, a genome-scale metabolic model of Bacteroides congonensis (metagenomic species pangenome msp_0061): 7 reactions.
The model file names no subsystems; reactions are grouped by the subsystem or pathway that their identifiers have in BiGG, VMH, KEGG or MetaCyc, so a group may be only a fragment of its pathway.

- H2O + Sphingomyelin => Ceramide + Phosphocholine in the cytosol. Sphingomyelin cholinephosphohydrolase (EC 3.1.4.12), no gene assigned.
- H2O + LacCer => beta D-Galactose + Glucocerebroside in the cytosol. beta-D-Galactosyl-1,4-beta-D-glucosylceramide galactohydrolase (EC 3.2.1.23), no gene assigned.
- H2O + Glucocerebroside => D-Glucose + Ceramide in the cytosol. D-Glucosyl-N-acylsphingosine glucohydrolase (EC 3.2.1.45), no gene assigned.
- H2O + GM4 => Neu5Ac + Cerebroside in the cytosol. Acylneuraminyl hydrolase (EC 3.2.1.18), no gene assigned.
- H2O + Sulfatide => Sulfate + H+ + Cerebroside in the cytosol. Sulfatide sulfohydrolase (EC 3.1.6.1, 3.1.6.8), no gene assigned.
- H2O + LacCer => Galactose + Glucocerebroside in the cytosol. beta-D-Galactosyl-1,4-beta-D-glucosylceramide galactohydrolase (EC 3.2.1.23), no gene assigned.
- H2O + Digalactosylceramide => Galactose + Cerebroside in the cytosol. Digalactosylceramide galactohydrolase (EC 3.2.1.22), no gene assigned.

Subsystem: Sphingolipid metabolism